Organism: Streptomyces wuyuanensis. Proteins placed by automatic annotation (unreviewed entries).

Member: glucose-1-phosphate adenylyltransferase (EC 2.7.7.27). Genes: glgC (SAMN05444921_12964, A0A1H0C7X3)
  alpha-D-glucose 1-phosphate + ATP + H(+) = ADP-alpha-D-glucose + diphosphate [RHEA:12120]
Member: maltokinase (EC 2.7.1.175). Genes: SAMN05444921_10567 (A0A1G9R8U5)
  D-maltose + ATP = alpha-maltose 1-phosphate + ADP + H(+) [RHEA:31915]
Other members. Genes: glgB (SAMN05444921_10566, A0A1G9R8Y8)

Pathway: glycogen biosynthesis (glycan biosynthesis) in Streptomyces wuyuanensis.
